EMBL GEMs Salinispora arenicola CNS 205: Oxidative Phosphorylation
Organism: Salinispora arenicola CNS 205
17 reactions and 31 genes.
The model file names no subsystems; reactions are grouped by the subsystem or pathway that their identifiers have in BiGG, VMH, KEGG or MetaCyc, so a group may be only a fragment of its pathway.

1. Cytochrome oxidase bd (ubiquinol-8: 2 protons) (CYTBD)
   2 H+ [cytosol] + 0.5 O2 [cytosol] + Ubiquinol-8 [cytosol] → H2O [cytosol] + Ubiquinone-8 [cytosol] + 2 H+ [extracellular space]
   Genes: WP_012180995.1 and WP_012180996.1 and WP_012182625.1 and WP_018585397.1

2. Cytochrome oxidase bo3 (ubiquinol-8: 4 protons) (periplasm) (CYTBO3_4pp)
   4 H+ [cytosol] + 0.5 O2 [cytosol] + Ubiquinol-8 [cytosol] → H2O [cytosol] + Ubiquinone-8 [cytosol] + 4 H+ [periplasm]

3. Glucose dehydrogenase (ubiquinone-8 as acceptor) (periplasm) (GLCDpp)
   Ubiquinone-8 [cytosol] + D-Glucose [periplasm] + H2O [periplasm] → Ubiquinol-8 [cytosol] + D-Gluconate [periplasm] + H+ [periplasm]
   Genes: WP_041165980.1

4. L-Lactate dehydrogenase (ubiquinone) (L_LACD2), EC 1.1.2.3
   L-Lactate + Ubiquinone-8 → Pyruvate + Ubiquinol-8  (cytosol)
   Genes: WP_012182799.1

5. Pyruvate oxidase (POX)
   H2O + Pyruvate + Ubiquinone-8 → Acetate + CO2 + Ubiquinol-8  (cytosol)
   Genes: WP_016816817.1

6. NADH dehydrogenase (ubiquinone-8 ) (NADH5)
   H+ + Nicotinamide adenine dinucleotide - reduced + Ubiquinone-8 → Nicotinamide adenine dinucleotide + Ubiquinol-8  (cytosol)
   Genes: WP_012182432.1 or WP_012184597.1

7. NADPH Quinone Reductase (Ubiquinone-8) (NADPHQR2)
   H+ + Nicotinamide adenine dinucleotide phosphate - reduced + Ubiquinone-8 → Nicotinamide adenine dinucleotide phosphate + Ubiquinol-8  (cytosol)
   Genes: WP_012182281.1

8. Nitrate reductase (Ubiquinol-8) (NO3R1)
   2 H+ [cytosol] + Nitrate [cytosol] + Ubiquinol-8 [cytosol] → H2O [cytosol] + Nitrite [cytosol] + Ubiquinone-8 [cytosol] + 2 H+ [extracellular space]
   Genes: WP_012183243.1 and WP_012183244.1 and WP_012183245.1 and WP_012183246.1

9. Nitrite Reductase (NADH) (NTRIR2x), EC 1.7.1.4
   5 H+ + 3 Nicotinamide adenine dinucleotide - reduced + Nitrite → 2 H2O + 3 Nicotinamide adenine dinucleotide + Ammonium  (cytosol)
   Genes: WP_012184114.1 and WP_012184278.1 and WP_012184279.1

10. QRr
   H+ + Nicotinamide adenine dinucleotide phosphate - reduced + Ubiquinone → Nicotinamide adenine dinucleotide phosphate + Ubiquinol  (cytosol)
   Genes: WP_012184948.1

11. Thioredoxin reductase (NADPH) (TRDR), EC 1.8.1.9
   H+ + Nicotinamide adenine dinucleotide phosphate - reduced + Oxidized thioredoxin → Nicotinamide adenine dinucleotide phosphate + Reduced thioredoxin  (cytosol)
   Genes: trxA [WP_012180906_1] or FB564_RS02265 [WP_012181046_1] or WP_012182248.1 or WP_012182584.1 or trxB [WP_018585521_1]

12. CYO1a
   2 H+ [cytosol] + 2 Ferricytochrome c [cytosol] + Ubiquinol [cytosol] → 2 H+ [extracellular space] + 2 Ferrocytochrome c C42H53FeN8O6S2 [cytosol] + Ubiquinone [cytosol]
   Genes: WP_012183618.1 and WP_012183619.1 and qcrC [WP_012183620_1]

13. CYO1b
   0.5 O2 + 2 Ferrocytochrome c C42H53FeN8O6S2 → H2O + 2 Ferricytochrome c  (cytosol)
   Genes: ctaD [WP_012181204_1] and FB564_RS15455 [WP_012183411_1] and ctaE [WP_012183621_1] and ctaC [WP_012183626_1]

14. L-Lactate dehydrogenase (menaquinone) (L_LACD3), EC 1.1.2.3
   L-Lactate + Menaquinone 8 → Menaquinol 8 + Pyruvate  (cytosol)
   Genes: WP_012182799.1

15. Nitrate reductase (Menaquinol-8) (NO3R2)
   2 H+ [cytosol] + Menaquinol 8 [cytosol] + Nitrate [cytosol] → H2O [cytosol] + Menaquinone 8 [cytosol] + Nitrite [cytosol] + 2 H+ [extracellular space]
   Genes: WP_012183243.1 and WP_012183244.1 and WP_012183245.1 and WP_012183246.1

16. NADH dehydrogenase (menaquinone-8 & 0 protons) (NADH10)
   H+ + Menaquinone 8 + Nicotinamide adenine dinucleotide - reduced → Menaquinol 8 + Nicotinamide adenine dinucleotide  (cytosol)
   Genes: WP_012183284.1

17. NADPH Quinone Reductase (Menaquinone-8) (NADPHQR3)
   H+ + Menaquinone 8 + Nicotinamide adenine dinucleotide phosphate - reduced → Menaquinol 8 + Nicotinamide adenine dinucleotide phosphate  (cytosol)
   Genes: WP_012183284.1

Genes: WP_012183618.1, WP_012183619.1, qcrC, ctaD, FB564_RS15455, ctaE, ctaC, WP_012180995.1, WP_012180996.1, WP_012182625.1, WP_018585397.1, WP_041165980.1, WP_012182799.1, WP_012183284.1, WP_012182432.1, WP_012184597.1, WP_012182281.1, WP_012183243.1, WP_012183244.1, WP_012183245.1, WP_012183246.1, WP_012184114.1, WP_012184278.1, WP_012184279.1, WP_016816817.1, WP_012184948.1, trxA, FB564_RS02265, WP_012182248.1, WP_012182584.1, trxB